Butanoate metabolism in Phytophthora infestans (strain T30-4)
Subsystem of Path2Models BMID000000140564, a genome-scale metabolic model of Phytophthora infestans (strain T30-4). It holds 12 reactions and 24 genes.
The model assigns no subsystems; reactions are grouped by the KEGG pathway of their KEGG reaction, so a group may be only a fragment of its pathway. Arrows are two-way because the pipeline did not curate directions.

- H(+) + crotonoyl-CoA(4-) + FADH2 ⇌ H(+) + butanoyl-CoA + FAD in the intracellular. Butanoyl-CoA:oxygen 2-oxidoreductase (EC 1.3.3.6, 1.3.8.1, 1.3.8.7, 1.3.99.-, 1.3.99.2, 1.3.99.3), encoded by PITG_06732 or PITG_16477 or PITG_09848 or PITG_16478 or PITG_05485 or PITG_06755 or PITG_10437 or PITG_10443.
- H(+) + NADH(2-) + crotonoyl-CoA(4-) ⇌ butanoyl-CoA + NAD(+) in the intracellular. Butanoyl-CoA:(acceptor) 2,3-oxidoreductase (EC 1.3.1.44, 1.3.8.1, 1.3.99.2), encoded by PITG_16477 or PITG_05485 or PITG_06732 or PITG_06755 or PITG_09848 or PITG_10437 or PITG_10443 or PITG_16478.
- H(+) + NADH(2-) + acetoacetyl-CoA(4-) ⇌ (S)-3-hydroxybutanoyl-CoA(4-) + NAD(+) in the intracellular. (S)-3-Hydroxybutanoyl-CoA:NAD+ oxidoreductase (EC 1.1.1.157, 1.1.1.211, 1.1.1.35), encoded by PITG_08061.
- H2O + crotonoyl-CoA(4-) ⇌ (S)-3-hydroxybutanoyl-CoA(4-) in the intracellular. (S)-3-Hydroxybutanoyl-CoA hydro-lyase (EC 4.2.1.-, 4.2.1.116, 4.2.1.17, 4.2.1.55), encoded by PITG_06693 or PITG_17406.
- H(+) + acetoacetyl-CoA(4-) + NADPH ⇌ (S)-3-hydroxybutanoyl-CoA(4-) + NADP(+) in the intracellular. (S)-3-Hydroxybutanoyl-CoA:NADP+ oxidoreductase (EC 1.1.1.157, 1.1.1.35), encoded by PITG_08061.
- 4-oxobutanoate + L-glutamate ⇌ 4-aminobutanoate + 2-oxoglutarate in the intracellular. 4-aminobutanoate:2-oxoglutarate aminotransferase (EC 2.6.1.19), encoded by PITG_00623 or PITG_05225.
- 4-oxobutanoate + L-alanine zwitterion ⇌ 4-aminobutanoate + pyruvate in the intracellular. 4-aminobutyrate transaminase (pyruvate dependent) (EC 2.6.1.-, 2.6.1.96), encoded by PITG_00623 or PITG_05225.
- H(+) + 2 pyruvate ⇌ CO(2) + 2-acetyllactate in the intracellular. pyruvate:pyruvate acetaldehydetransferase (decarboxylating) (EC 2.2.1.6, 4.1.3.18), encoded by PITG_02740.
- H(+) + CO(2) + reduced ferredoxin + acetyl-CoA(4-) ⇌ CoA + oxidized ferredoxin + pyruvate in the intracellular. pyruvate:ferredoxin 2-oxidoreductase (CoA-acetylating) (EC 1.2.7.-, 1.2.7.1), encoded by PITG_00458 or PITG_03277 or PITG_06108 or PITG_15359 or PITG_19161.
- CoA + pyruvate ⇌ acetyl-CoA(4-) + formate in the intracellular. Acetyl-CoA:formate C-acetyltransferase (EC 1.97.1.4, 2.3.1.54), encoded by PITG_00458 or PITG_03277 or PITG_06108 or PITG_15359 or PITG_19161.
- acetoacetate + succinyl-CoA(5-) ⇌ acetoacetyl-CoA(4-) + succinate(2-) in the intracellular. succinyl-CoA:acetoacetate CoA-transferase (EC 2.8.3.5), encoded by PITG_21128.
- succinate(2-) + Ubiquinone ⇌ Ubiquinol + fumarate(2-) in the intracellular. Succinate:ubiquinone oxidoreductase (EC 1.3.5.1), encoded by PITG_10951 or PITG_11452 or PITG_12905 or PITG_18354.